(R)-pantothenate biosynthesis in Holdemanella porci

Class: Cofactor biosynthesis. Proteins placed by automatic annotation (unreviewed entries).

Sub-pathway: (R)-pantoate from 3-methyl-2-oxobutanoate
Step 2 of 2: 2-dehydropantoate 2-reductase (EC 1.1.1.169). Genes: FYJ55_04955 (A0A6N7V345)
  (R)-pantoate + NADP(+) = 2-dehydropantoate + NADPH + H(+) [RHEA:16233]
